AGORA2 Ruminococcus bromii ATCC 27255: Sulfur metabolism
Organism: Ruminococcus bromii ATCC 27255
5 reactions and 6 genes.

1. Sulfite reductase (ferredoxin), EC 1.8.7.1
   3 Oxidized ferredoxin + 3 Water + Hydrogen sulfide <=> 3 Reduced ferredoxin + 2 proton + Sulfite  (cytosol)
   MetaNetX MNXR84814

2. AMP,sulfite:(FAD) oxidoreductase, EC 1.8.99.2
   AMP + Flavin adenine dinucleotide oxidized + 2 proton + Sulfite <=> 5-adenylyl sulfate(2-) + Flavin adenine dinucleotide reduced  (cytosol)
   Genes: RBATCC27255_RS07550 and RBATCC27255_RS07545
   MetaNetX MNXR85785

3. sulfite reductase (NADPH2), EC 1.8.2.2
   3 Water + Hydrogen sulfide + 3 Nicotinamide adenine dinucleotide phosphate <=> 5 proton + 3 Nicotinamide adenine dinucleotide phosphate - reduced + Sulfite  (cytosol)
   MetaNetX MNXR84247

4. Sulfate adenyltransferase, EC 2.7.7.4
   ATP + GTP + Water + sulfate => 5-adenylyl sulfate(2-) + GDP + hydrogenphosphate + Diphosphate  (cytosol)
   Genes: RBATCC27255_RS07535 and RBATCC27255_RS07540
   MetaNetX MNXR69878

5. Thioredoxin reductase (EC 1.8.1.9)
   proton + Nicotinamide adenine dinucleotide phosphate - reduced + Oxidized thioredoxin <=> Nicotinamide adenine dinucleotide phosphate + Reduced thioredoxin  (cytosol)
   Genes: RBATCC27255_RS07555 or RBATCC27255_RS09830
   MetaNetX MNXR84310